# Protein biosynthesis > ribosome biogenesis > rRNA biosynthesis > rRNA processing factor (IRP1)

Organism: Spirodela polyrhiza
Source: MapMan bin assignment (PLAZA 5.0)

Genes assigned to this bin (1):
- Spipo5G0025900

Identifier: 17.1.1.4
Parent bin: Protein biosynthesis > ribosome biogenesis > rRNA biosynthesis
